Pathway: beta-Lactam resistance - Pelodictyon phaeoclathratiforme
KEGG pathway pph01501
Organism: Pelodictyon phaeoclathratiforme (Prokaryotes > Bacteria > Chlorobiota > Pelodictyon)
Derived from the reference map by orthology, which does not show that the pathway is active here.
Class: Human Diseases > Drug resistance: antimicrobial

[Interactions and regulation (reference wiring, genes placed by orthology)]
- Ppha_1109 [oxa] inhibits beta-Lactam antibiotics.
- beta-Lactam antibiotics inhibits Ppha_2643 [mrcA], Ppha_0864 [mrdA], Ppha_2899 [ftsI] and the complex of Ppha_0122 [acrB] group (Ppha_0122 [acrB], Ppha_1118 [acrB], Ppha_1675 [acrB], Ppha_2722 [acrB]) + Ppha_0123 [acrA]/Ppha_1117 [acrA]/Ppha_1676 [acrA] + Ppha_0066 [tolC] group (Ppha_0066 [tolC], Ppha_0768 [tolC], Ppha_1633 [tolC], Ppha_1884 [tolC], Ppha_2724 [tolC], Ppha_0121 [oprM], Ppha_1119 [oprM]).

[Genes]
- Ppha_0178: glycoside hydrolase family 3 domain protein [K01207; EC 3.2.1.52]
- Ppha_2813: Beta-N-acetylhexosaminidase [K01207; EC 3.2.1.52]
- Ppha_0123: efflux transporter, RND family, MFP subunit [K03585]
- Ppha_1117: efflux transporter, RND family, MFP subunit [K03585]
- Ppha_1676: efflux transporter, RND family, MFP subunit [K03585]
- Ppha_0122: transporter, hydrophobe/amphiphile efflux-1 (HAE1) family [K18138]
- Ppha_1118: acriflavin resistance protein [K18138]
- Ppha_1675: acriflavin resistance protein [K18138]
- Ppha_2722: acriflavin resistance protein [K18138]
- Ppha_0121: RND efflux system, outer membrane lipoprotein, NodT family [K18139]
- Ppha_1119: RND efflux system, outer membrane lipoprotein, NodT family [K18139]
- Ppha_0066: outer membrane efflux protein [K12340]
- Ppha_0768: outer membrane efflux protein [K12340]
- Ppha_1633: outer membrane efflux protein [K12340]
- Ppha_1884: outer membrane efflux protein [K12340]
- Ppha_2724: outer membrane efflux protein [K12340]
- Ppha_2643: penicillin-binding protein, 1A family [K05366; EC 2.4.99.28, 3.4.16.4]
- Ppha_0864: penicillin-binding protein 2 [K05515; EC 3.4.16.4]
- Ppha_2899: Peptidoglycan glycosyltransferase [K03587; EC 3.4.16.4]
- Ppha_1109: Beta-lactamase [K17838; EC 3.5.2.6]
